cis-zeatin biosynthesis

Organism: Cicer arietinum ICC4958
Source: Carietinum_icc4958Cyc enzyme list, placed on PMN pathways by enzyme name (computationally predicted pathway/genome database)

Identifier: PWY-2781
Synonyms: cis-cytokinins biosynthesis; tRNA-dependent cytokinin biosynthesis
Pathway class: Cytokinin Biosynthesis
Linked pathways: cis-zeatin -> cytokinin-O-glucosides biosynthesis; prenyl diphosphate -> mevalonate pathway I
Evidence in the reference record: experimental
References: PMID 14726522, 11999372

Summary (from the reference record of this pathway):
General Information: cytokinins have profound physiological roles in plants, e.g. promotion of cell division, release of lateral buds from apical dominance, and delay of senescence. The biological activity of cytokinins have long been studied. However, the uncertainty persists as to how different classes of cytokinins play different roles in plant development. The main form of cytokinin in plant cytoplasmic prenylated-tRNAs is cis-zeatin. Although cis-zeatins can sometimes be found in plants in the tRNA-free form [PMID 12228609], and even be the predominant form of cytokinins in the species Cicer arietinum [PMID 9701607], the physiological relevance of cis-hydroxylated cytokinins remains unclear. Indeed, in plants, it has been shown that cis-cytokinins have only low activity. The most biologically-relevant cytokinins have a trans-hydroxylated N6 side-chain. With the uncovered existence of a zeatin cis-trans isomerase [PMID 12231873] came the postulate that cis-type cytokinins could contribute to the synthesis of trans-type cytokinins. This possibility is however thought to be improbable [PMID 14726522]. In Arabidopsis thaliana the trans-type cytokinins are synthesized in plastids from DMAPP precursors originating from the plastidic methylerythritol (MEP) pathway (see trans-zeatin biosynthesis), conversely the cis-type cytokinins are synthesized through prenylation of tRNA molecules in the cytosol using DMAPP precursors originating from the cytosolic mevalonate (MVA) pathway. Key Notes on the Enzymes: so far only one enzyme has been characterized for the tRNA-dependent cytokinin biosynthesis in Arabidopsis. The tRNA isopentenyltransferase activity of the enzyme encoded by IPT2 was demonstrated by heterologous expression of the gene in yeast [PMID 11999372]. To date no enzyme able to catalyze the stereo-specific hydroxylation of the isoprene side chain has been found and it is not known whether this hydroxylation step occurs after pentenylation of the tRNA adenine using DMAPP as a substrate or whether an hydroxylated analogue of DMAPP could give cis-zeatin-tRNA directly [PMID 11999372].

Reaction steps:
1. prenyl diphosphate + an adenosine37 in tRNA => N6-(3-methylbut-2-en-1-yl)-adenosine37 in tRNA + diphosphate (EC 2.5.1.75; RXN0-6274)
   enzyme: tRNA dimethylallyltransferase, encoded by Ca_00966, Ca_29173, Ca_18149
2. N6-(3-methylbut-2-en-1-yl)-adenosine37 in tRNA + dioxygen + a reduced two electron carrier => cis-hydroxy-prenyl-tRNA + H2O + an oxidized electron carrier (RXN-4544)
   no enzyme is linked to this step in the database
3. cis-hydroxy-prenyl-tRNA => cis-zeatin riboside monophosphate (RXN-4545)
   no enzyme is linked to this step in the database
4. cis-zeatin riboside monophosphate + H2O => cis-zeatin riboside + phosphate (RXN-4542)
   no enzyme is linked to this step in the database
5. cis-zeatin riboside + H2O => D-ribofuranose + cis-zeatin (RXN-4541)
   no enzyme is linked to this step in the database

Genes (3): Ca_00966, Ca_29173, Ca_18149
